glycogen degradation I in Paragemmobacter aquarius
Subsystem of Gemmobacter-aquarius (paromita98/RECONSTRUCTION-OF-GENOME-SCALE-METABOLIC-MODEL), a genome-scale metabolic model of Paragemmobacter aquarius. It holds 24 reactions and 6 genes.

1. sucrose glucohydrolase (rxn00575_c0), EC 3.2.1.20
   H2O + Sucrose -> D-Glucose + D-Fructose  (cytosol)
   Genes: NZ_CP028918_1_1682275_1683900 or NZ_CP028918_1_208434_210008 or NZ_CP028918_1_3421865_3420162

2. ATP:D-glucose 6-phosphotransferase (rxn00216_c0), EC 2.7.1.1, 2.7.1.2
   D-Glucose + ATP -> H+ + ADP + D-glucose-6-phosphate  (cytosol)

3. alpha-D-Glucose 1-phosphate 1,6-phosphomutase (rxn00704_c0), EC 5.4.2.2, 2.7.5.1
   Glucose-1-phosphate <-> D-glucose-6-phosphate  (cytosol)
   Genes: NZ_CP028918_1_1845861_1844242

4. Amylomaltase (maltotriose) (rxn08126_c0), EC 2.4.1.25, 2.4.1.3
   Maltose + Amylotriose <-> D-Glucose + Maltotetraose  (cytosol)

5. Amylomaltase (maltotetraose) (rxn08127_c0), EC 2.4.1.25, 2.4.1.3
   Maltose + Maltotetraose <-> D-Glucose + Maltopentaose  (cytosol)

6. Amylomaltase (maltopentaose) (rxn08128_c0), EC 2.4.1.25, 2.4.1.3
   Maltose + Maltopentaose <-> D-Glucose + Maltohexaose  (cytosol)

7. Amylomaltase (maltohexaose) (rxn08129_c0), EC 2.4.1.25, 2.4.1.3
   Maltose + Maltohexaose <-> D-Glucose + Maltoheptaose  (cytosol)

8. D-Ribose 1,5-phosphomutase (rxn00778_c0), EC 5.4.2.2, 2.7.5.1
   Ribose 1-phosphate <-> ribose-5-phosphate  (cytosol)
   Genes: NZ_CP028918_1_1845861_1844242 or NZ_CP028918_1_2767470_2766277

9. alpha-D-Hexose 1-phosphate 1,6-phosphomutase (rxn02379_c0), EC 5.4.2.2, 2.7.5.1
   alpha-D-Hexose 1-phosphate <-> alpha-D-Hexose 6-phosphate  (cytosol)
   Genes: NZ_CP028918_1_1845861_1844242

10. Maltodextrin glucosidase (maltotriose) (rxn05746_c0), EC 3.2.1.20
   H2O + Amylotriose -> Maltose + D-Glucose  (cytosol)
   Genes: NZ_CP028918_1_1682275_1683900 or NZ_CP028918_1_208434_210008

11. maltose glucohydrolase (rxn00022_c0), EC 3.2.1.20
   H2O + Maltose -> 2 D-Glucose  (cytosol)
   Genes: NZ_CP028918_1_1682275_1683900 or NZ_CP028918_1_208434_210008

12. 1,4-alpha-D-Glucan:orthophosphate alpha-D-glucosyltransferase (rxn06096_c0), EC 2.4.1.1
   Phosphate + Starch -> Glucose-1-phosphate + Amylose  (cytosol)
   Genes: NZ_CP028918_1_1855374_1853080

13. glycogen phosphorylase (rxn10363_c0), EC 2.4.1.1
   Phosphate + branching glycogen <-> Glucose-1-phosphate + glycogen(n-1)branch  (cytosol)
   Genes: NZ_CP028918_1_1855374_1853080

14. alpha-D-glucose 1,6-phosphomutase (rxn12204_c0), EC 5.4.2.2, 2.7.5.1
   Glucose-1-phosphate <-> beta-D-Glucose 6-phosphate  (cytosol)
   Genes: NZ_CP028918_1_1845861_1844242

15. Maltodextrin glucosidase (dextrin) (rxn09989_c0), EC 3.2.1.20
   5 H2O + Dextrin -> 6 D-Glucose  (cytosol)
   Genes: NZ_CP028918_1_1682275_1683900 or NZ_CP028918_1_208434_210008

16. maltose glucohydrolase (rxn15010_c0), EC 3.2.1.20
   H2O + alpha-Maltose -> 2 ALPHA-D-GLUCOSE  (cytosol)
   Genes: NZ_CP028918_1_1682275_1683900 or NZ_CP028918_1_208434_210008

17. ATP:alpha-D-glucose 6-phosphotransferase (rxn15249_c0), EC 2.7.1.1, 2.7.1.2
   ATP + ALPHA-D-GLUCOSE -> H+ + ADP + 6-O-phosphonato-alpha-D-glucopyranose  (cytosol)

18. maltose glucohydrolase (rxn15011_c0), EC 3.2.1.20
   H2O + beta-Maltose -> 2 ALPHA-D-GLUCOSE  (cytosol)
   Genes: NZ_CP028918_1_1682275_1683900 or NZ_CP028918_1_208434_210008

19. sucrose glucohydrolase (rxn15067_c0), EC 3.2.1.20
   H2O + Sucrose -> beta-D-Glucose + D-Fructose  (cytosol)
   Genes: NZ_CP028918_1_1682275_1683900 or NZ_CP028918_1_208434_210008

20. ATP:beta-D-glucose 6-phosphotransferase (rxn01169_c0), EC 2.7.1.1, 2.7.1.2
   beta-D-Glucose + ATP -> H+ + ADP + beta-D-Glucose 6-phosphate  (cytosol)

21. sucrose glucohydrolase (rxn15068_c0), EC 3.2.1.20
   H2O + Sucrose -> D-Fructose + ALPHA-D-GLUCOSE  (cytosol)
   Genes: NZ_CP028918_1_1682275_1683900 or NZ_CP028918_1_208434_210008

22. D-Ribose 1,5-phosphomutase (rxn15115_c0), EC 5.4.2.2, 2.7.5.1
   Ribose 1-phosphate <-> alpha-D-Ribose 5-phosphate  (cytosol)
   Genes: NZ_CP028918_1_1845861_1844242 or NZ_CP028918_1_2767470_2766277

23. R06185 (rxn15594_c0), EC 2.4.1.1
   Phosphate + Dextrin -> Glucose-1-phosphate + Amylose  (cytosol)
   Genes: NZ_CP028918_1_1855374_1853080

24. maltodextrin glucosidase (rxn90024_c0), EC 3.2.1.20
   3 H2O + Maltodextrin -> 4 D-Glucose  (cytosol)
   Genes: NZ_CP028918_1_1682275_1683900 or NZ_CP028918_1_208434_210008